Organism: Tritonibacter litoralis. Proteins placed by automatic annotation (unreviewed entries).

Member: anhydro-N-acetylmuramic acid kinase (EC 2.7.1.170). Genes: anmK (GFB49_02770, A0A843YBW2)
  1,6-anhydro-N-acetyl-beta-muramate + ATP + H2O = N-acetyl-D-muramate 6-phosphate + ADP + H(+) [RHEA:24952]

Pathway: 1,6-anhydro-N-acetylmuramate degradation (amino-sugar metabolism) in Tritonibacter litoralis.
